One subsystem of EMBL GEMs Nitrincola nitratireducens AK23, a genome-scale metabolic model of Nitrincola nitratireducens AK23: 128 reactions and 14 genes.
The model file names no subsystems; reactions are grouped by the subsystem or pathway that their identifiers have in BiGG, VMH, KEGG or MetaCyc, so a group may be only a fragment of its pathway.

1. Acyl-(acyl carrier protein):phosphate acyltransferase (C12:0)
   Dodecanoyl-ACP (n-C12:0ACP) + H+ + Phosphate => Acyl carrier protein + Dodecanoly-phosphate (n-C12:0)  (cytosol)
   Genes: WP_010323864.1 and WP_036510307.1

2. Acyl-phosphate:glycerol-3-phosphate acyltransferase (C12:0)
   Dodecanoly-phosphate (n-C12:0) + Glycerol 3-phosphate => 1-dodecanoyl-sn-glycerol 3-phosphate + H+ + Phosphate  (cytosol)
   Genes: WP_036509606.1

3. 1-tetradecanoyl-sn-glycerol 3-phosphate O-acyltransferase (n-C12:0), EC 2.3.1.51
   1-dodecanoyl-sn-glycerol 3-phosphate + Dodecanoyl-ACP (n-C12:0ACP) => Acyl carrier protein + 1,2-didodecanoyl-sn-glycerol 3-phosphate  (cytosol)

4. CDP-diacylglycerol synthetase (n-C12:0), EC 2.7.7.41
   CTP + H+ + 1,2-didodecanoyl-sn-glycerol 3-phosphate => CDP-1,2-didodecanoylglycerol + Diphosphate  (cytosol)
   Genes: WP_036506550.1 or WP_036508279.1

5. Phosphatidylglycerol synthase (n-C12:0), EC 2.7.8.5
   CDP-1,2-didodecanoylglycerol + Glycerol 3-phosphate => CMP + H+ + Phosphatidylglycerophosphate (didodecanoyl, n-C12:0)  (cytosol)
   Genes: WP_036510322.1

6. Phosphatidylglycerol phosphate phosphatase (n-C14:0), EC 3.1.3.27
   H2O + Phosphatidylglycerophosphate (didodecanoyl, n-C12:0) => Phosphatidylglycerol (didodecanoyl, n-C12:0) + Phosphate  (cytosol)
   Genes: WP_036512079.1

7. Phosphatidylserine syntase (n-C12:0), EC 2.7.8.8
   CDP-1,2-didodecanoylglycerol + L-Serine => CMP + H+ + Phosphatidylserine (didodecanoyl, n-C12:0)  (cytosol)
   Genes: WP_036512163.1

8. Phosphatidylserine decarboxylase (n-C12:0), EC 4.1.1.65
   H+ + Phosphatidylserine (didodecanoyl, n-C12:0) => CO2 + Phosphatidylethanolamine (didodecanoyl, n-C12:0)  (cytosol)

9. Phosphatidate phosphatase (n-C12:0)
   H2O + 1,2-didodecanoyl-sn-glycerol 3-phosphate => 1,2-Diacyl-sn-glycerol (didodecanoyl, n-C12:0) + Phosphate  (cytosol)

10. Diacylglycerol kinase (n-C12:0)
   1,2-Diacyl-sn-glycerol (didodecanoyl, n-C12:0) + ATP => ADP + H+ + 1,2-didodecanoyl-sn-glycerol 3-phosphate  (cytosol)
   Genes: WP_036513143.1

11. Acylphosphatase (C12:0)
   Dodecanoly-phosphate (n-C12:0) + H2O => Dodecanoate (n-C12:0) + 2 H+ + Phosphate  (cytosol)
   Genes: WP_036506770.1

12. Acyl-(acyl carrier protein):phosphate acyltransferase (C14:0)
   H+ + Myristoyl-ACP (n-C14:0ACP) + Phosphate => Acyl carrier protein + Tetradecanoyl-phosphate (n-C14:0)  (cytosol)
   Genes: WP_010323864.1 and WP_036510307.1

13. Acyl-phosphate:glycerol-3-phosphate acyltransferase (C14:0)
   Glycerol 3-phosphate + Tetradecanoyl-phosphate (n-C14:0) => 1-tetradecanoyl-sn-glycerol 3-phosphate + H+ + Phosphate  (cytosol)
   Genes: WP_036509606.1

14. 1-tetradecanoyl-sn-glycerol 3-phosphate O-acyltransferase (n-C14:0), EC 2.3.1.51
   1-tetradecanoyl-sn-glycerol 3-phosphate + Myristoyl-ACP (n-C14:0ACP) => Acyl carrier protein + 1,2-ditetradecanoyl-sn-glycerol 3-phosphate  (cytosol)

15. CDP-diacylglycerol synthetase (n-C14:0), EC 2.7.7.41
   CTP + H+ + 1,2-ditetradecanoyl-sn-glycerol 3-phosphate => CDP-1,2-ditetradecanoylglycerol + Diphosphate  (cytosol)
   Genes: WP_036506550.1 or WP_036508279.1

16. Phosphatidylglycerol synthase (n-C14:0)
   CDP-1,2-ditetradecanoylglycerol + Glycerol 3-phosphate => CMP + H+ + Phosphatidylglycerophosphate (ditetradecanoyl, n-C14:0)  (cytosol)

17. Phosphatidylglycerol phosphate phosphatase (n-C14:0)
   H2O + Phosphatidylglycerophosphate (ditetradecanoyl, n-C14:0) => Phosphatidylglycerol (ditetradecanoyl, n-C14:0) + Phosphate  (cytosol)
   Genes: WP_036512079.1

18. Phosphatidate phosphatase (n-C14:0)
   H2O + 1,2-ditetradecanoyl-sn-glycerol 3-phosphate => 1,2-Diacyl-sn-glycerol (ditetradecanoyl, n-C14:0) + Phosphate  (cytosol)

19. Diacylglycerol kinase (n-C14:0)
   1,2-Diacyl-sn-glycerol (ditetradecanoyl, n-C14:0) + ATP => ADP + H+ + 1,2-ditetradecanoyl-sn-glycerol 3-phosphate  (cytosol)
   Genes: WP_036513143.1

20. Acylphosphatase (C14:0)
   H2O + Tetradecanoyl-phosphate (n-C14:0) => 2 H+ + Phosphate + Tetradecanoate (n-C14:0)  (cytosol)
   Genes: WP_036506770.1

21. 2-acyl-glycerophospho-ethanolamine acyltransferase (n-C14:0)
   2-Acyl-sn-glycero-3-phosphoethanolamine (n-C14:0) + ATP + Tetradecanoate (n-C14:0) => AMP + Phosphatidylethanolamine (ditetradecanoyl, n-C14:0) + Diphosphate  (cytosol)
   Genes: WP_036513512.1

22. Acyl-(acyl carrier protein):phosphate acyltransferase (C14:1)
   H+ + Phosphate + Cis-tetradec-7-enoyl-[acyl-carrier protein] (n-C14:1) => Acyl carrier protein + Tetradecanoyl-phosphate (n-C14:1)  (cytosol)
   Genes: WP_010323864.1 and WP_036510307.1

23. Acyl-phosphate:glycerol-3-phosphate acyltransferase (C14:1)
   Glycerol 3-phosphate + Tetradecanoyl-phosphate (n-C14:1) => 1-tetradec-7-enoyl-sn-glycerol 3-phosphate + H+ + Phosphate  (cytosol)
   Genes: WP_036509606.1

24. 1-tetradec-7-enoyl-sn-glycerol 3-phosphate O-acyltransferase (n-C14:1), EC 2.3.1.51
   1-tetradec-7-enoyl-sn-glycerol 3-phosphate + Cis-tetradec-7-enoyl-[acyl-carrier protein] (n-C14:1) => Acyl carrier protein + 1,2-ditetradec-7-enoyl-sn-glycerol 3-phosphate  (cytosol)

25. CDP-diacylglycerol synthetase (n-C14:1), EC 2.7.7.41
   CTP + H+ + 1,2-ditetradec-7-enoyl-sn-glycerol 3-phosphate => CDP-1,2-ditetradec-7-enoylglycerol + Diphosphate  (cytosol)
   Genes: WP_036506550.1 or WP_036508279.1

26. Phosphatidylglycerol synthase (n-C14:1)
   CDP-1,2-ditetradec-7-enoylglycerol + Glycerol 3-phosphate => CMP + H+ + Phosphatidylglycerophosphate (ditetradec-7-enoyl, n-C14:1)  (cytosol)

27. Phosphatidylglycerol phosphate phosphatase (n-C14:1)
   H2O + Phosphatidylglycerophosphate (ditetradec-7-enoyl, n-C14:1) => Phosphatidylglycerol (ditetradec-7-enoyl, n-C14:1) + Phosphate  (cytosol)
   Genes: WP_036512079.1

28. Acylphosphatase (C14:1)
   H2O + Tetradecanoyl-phosphate (n-C14:1) => 2 H+ + Phosphate + Tetradecenoate (n-C14:1)  (cytosol)
   Genes: WP_036506770.1

29. 2-acyl-glycerophospho-ethanolamine acyltransferase (n-C14:1)
   2-Acyl-sn-glycero-3-phosphoethanolamine (n-C14:1) + ATP + Tetradecenoate (n-C14:1) => AMP + Phosphatidylethanolamine (ditetradec-7-enoyl, n-C14:1) + Diphosphate  (cytosol)
   Genes: WP_036513512.1

30. Acyl-(acyl carrier protein):phosphate acyltransferase (C16:0)
   H+ + Palmitoyl-ACP (n-C16:0ACP) + Phosphate => Acyl carrier protein + Hexadecanoyl-phosphate (n-C16:0)  (cytosol)
   Genes: WP_010323864.1 and WP_036510307.1

31. Acyl-phosphate:glycerol-3-phosphate acyltransferase (C16:0)
   Glycerol 3-phosphate + Hexadecanoyl-phosphate (n-C16:0) => 1-hexadecanoyl-sn-glycerol 3-phosphate + H+ + Phosphate  (cytosol)
   Genes: WP_036509606.1

32. 1-hexadecanoyl-sn-glycerol 3-phosphate O-acyltransferase (n-C16:0), EC 2.3.1.51
   1-hexadecanoyl-sn-glycerol 3-phosphate + Palmitoyl-ACP (n-C16:0ACP) => Acyl carrier protein + 1,2-dihexadecanoyl-sn-glycerol 3-phosphate  (cytosol)

33. CDP-diacylglycerol synthetase (n-C16:0), EC 2.7.7.41
   CTP + H+ + 1,2-dihexadecanoyl-sn-glycerol 3-phosphate => CDP-1,2-dihexadecanoylglycerol + Diphosphate  (cytosol)
   Genes: WP_036506550.1 or WP_036508279.1

34. Phosphatidylglycerol synthase (n-C16:0), EC 2.7.8.5
   CDP-1,2-dihexadecanoylglycerol + Glycerol 3-phosphate => CMP + H+ + Phosphatidylglycerophosphate (dihexadecanoyl, n-C16:0)  (cytosol)
   Genes: WP_036510322.1

35. Phosphatidylglycerol phosphate phosphatase (n-C16:0), EC 3.1.3.27
   H2O + Phosphatidylglycerophosphate (dihexadecanoyl, n-C16:0) => Phosphatidylglycerol (dihexadecanoyl, n-C16:0) + Phosphate  (cytosol)
   Genes: WP_036512079.1

36. Phosphatidylserine syntase (n-C16:0), EC 2.7.8.8
   CDP-1,2-dihexadecanoylglycerol + L-Serine => CMP + H+ + Phosphatidylserine (dihexadecanoyl, n-C16:0)  (cytosol)
   Genes: WP_036512163.1

37. Phosphatidylserine decarboxylase (n-C16:0), EC 4.1.1.65
   H+ + Phosphatidylserine (dihexadecanoyl, n-C16:0) => CO2 + Phosphatidylethanolamine (dihexadecanoyl, n-C16:0)  (cytosol)

38. Phosphatidate phosphatase (n-C16:0), EC 3.1.3.4
   H2O + 1,2-dihexadecanoyl-sn-glycerol 3-phosphate => 1,2-Diacyl-sn-glycerol (dihexadecanoyl, n-C16:0) + Phosphate  (cytosol)

39. Diacylglycerol kinase (n-C16:0), EC 2.7.1.107
   1,2-Diacyl-sn-glycerol (dihexadecanoyl, n-C16:0) + ATP => ADP + H+ + 1,2-dihexadecanoyl-sn-glycerol 3-phosphate  (cytosol)
   Genes: WP_036513143.1

40. Acylphosphatase (C16:0)
   H2O + Hexadecanoyl-phosphate (n-C16:0) => 2 H+ + Hexadecanoate (n-C16:0) + Phosphate  (cytosol)
   Genes: WP_036506770.1

41. 2-acyl-glycerophospho-ethanolamine acyltransferase (n-C16:0), EC 2.3.1.40
   2-Acyl-sn-glycero-3-phosphoethanolamine (n-C16:0) + ATP + Hexadecanoate (n-C16:0) => AMP + Phosphatidylethanolamine (dihexadecanoyl, n-C16:0) + Diphosphate  (cytosol)
   Genes: WP_036513512.1

42. Acyl-(acyl carrier protein):phosphate acyltransferase (C16:1)
   H+ + Cis-hexadec-9-enoyl-[acyl-carrier protein] (n-C16:1) + Phosphate => Acyl carrier protein + Hexadecanoyl-phosphate (n-C16:1)  (cytosol)
   Genes: WP_010323864.1 and WP_036510307.1

43. Acyl-phosphate:glycerol-3-phosphate acyltransferase (C16:1)
   Glycerol 3-phosphate + Hexadecanoyl-phosphate (n-C16:1) => 1-hexadec-9-enoyl-sn-glycerol 3-phosphate + H+ + Phosphate  (cytosol)
   Genes: WP_036509606.1

44. 1-hexadec-7-enoyl-sn-glycerol 3-phosphate O-acyltransferase (n-C16:1), EC 2.3.1.51
   1-hexadec-9-enoyl-sn-glycerol 3-phosphate + Cis-hexadec-9-enoyl-[acyl-carrier protein] (n-C16:1) => Acyl carrier protein + 1,2-dihexadec-9-enoyl-sn-glycerol 3-phosphate  (cytosol)

45. CDP-diacylglycerol synthetase (n-C16:1), EC 2.7.7.41
   CTP + H+ + 1,2-dihexadec-9-enoyl-sn-glycerol 3-phosphate => CDP-1,2-dihexadec-9-enoylglycerol + Diphosphate  (cytosol)
   Genes: WP_036506550.1 or WP_036508279.1

46. Phosphatidylglycerol synthase (n-C16:1), EC 2.7.8.5
   CDP-1,2-dihexadec-9-enoylglycerol + Glycerol 3-phosphate => CMP + H+ + Phosphatidylglycerophosphate (dihexadec-9-enoyl, n-C16:1)  (cytosol)
   Genes: WP_036510322.1

47. Phosphatidylglycerol phosphate phosphatase (n-C16:1), EC 3.1.3.27
   H2O + Phosphatidylglycerophosphate (dihexadec-9-enoyl, n-C16:1) => Phosphatidylglycerol (dihexadec-9-enoyl, n-C16:1) + Phosphate  (cytosol)
   Genes: WP_036512079.1

48. Phosphatidylserine syntase (n-C16:1), EC 2.7.8.8
   CDP-1,2-dihexadec-9-enoylglycerol + L-Serine => CMP + H+ + Phosphatidylserine (dihexadec-9-enoyl, n-C16:1)  (cytosol)
   Genes: WP_036512163.1

49. Phosphatidylserine decarboxylase (n-C16:1), EC 4.1.1.65
   H+ + Phosphatidylserine (dihexadec-9-enoyl, n-C16:1) => CO2 + Phosphatidylethanolamine (dihexadec-9enoyl, n-C16:1)  (cytosol)

50. Acylphosphatase (C16:1)
   H2O + Hexadecanoyl-phosphate (n-C16:1) => 2 H+ + Hexadecenoate (n-C16:1) + Phosphate  (cytosol)
   Genes: WP_036506770.1

51. Acyl-(acyl carrier protein):phosphate acyltransferase (C18:0)
   H+ + Octadecanoyl-ACP (n-C18:0ACP) + Phosphate => Acyl carrier protein + Octadecanoyl-phosphate (n-C18:0)  (cytosol)
   Genes: WP_010323864.1 and WP_036510307.1

52. Acyl-phosphate:glycerol-3-phosphate acyltransferase (C18:0)
   Glycerol 3-phosphate + Octadecanoyl-phosphate (n-C18:0) => 1-octadecanoyl-sn-glycerol 3-phosphate + H+ + Phosphate  (cytosol)
   Genes: WP_036509606.1

53. 1-octadecanoyl-sn-glycerol 3-phosphate O-acyltransferase (n-C18:0), EC 2.3.1.51
   1-octadecanoyl-sn-glycerol 3-phosphate + Octadecanoyl-ACP (n-C18:0ACP) => Acyl carrier protein + 1,2-dioctadecanoyl-sn-glycerol 3-phosphate  (cytosol)

54. CDP-diacylglycerol synthetase (n-C18:0), EC 2.7.7.41
   CTP + H+ + 1,2-dioctadecanoyl-sn-glycerol 3-phosphate => CDP-1,2-dioctadecanoylglycerol + Diphosphate  (cytosol)
   Genes: WP_036506550.1 or WP_036508279.1

55. Phosphatidylglycerol synthase (n-C18:0), EC 2.7.8.5
   CDP-1,2-dioctadecanoylglycerol + Glycerol 3-phosphate => CMP + H+ + Phosphatidylglycerophosphate (dioctadecanoyl, n-C18:0)  (cytosol)
   Genes: WP_036510322.1

56. Phosphatidylglycerol phosphate phosphatase (n-C18:0), EC 3.1.3.27
   H2O + Phosphatidylglycerophosphate (dioctadecanoyl, n-C18:0) => Phosphatidylglycerol (dioctadecanoyl, n-C18:0) + Phosphate  (cytosol)
   Genes: WP_036512079.1

57. Phosphatidylserine syntase (n-C18:0), EC 2.7.8.8
   CDP-1,2-dioctadecanoylglycerol + L-Serine => CMP + H+ + Phosphatidylserine (dioctadecanoyl, n-C18:0)  (cytosol)
   Genes: WP_036512163.1

58. Phosphatidylserine decarboxylase (n-C18:0), EC 4.1.1.65
   H+ + Phosphatidylserine (dioctadecanoyl, n-C18:0) => CO2 + Phosphatidylethanolamine (dioctadecanoyl, n-C18:0)  (cytosol)

59. Phosphatidate phosphatase (n-C18:0)
   H2O + 1,2-dioctadecanoyl-sn-glycerol 3-phosphate => 1,2-Diacyl-sn-glycerol (dioctadecanoyl, n-C18:0) + Phosphate  (cytosol)

60. Diacylglycerol kinase (n-C18:0)
   1,2-Diacyl-sn-glycerol (dioctadecanoyl, n-C18:0) + ATP => ADP + H+ + 1,2-dioctadecanoyl-sn-glycerol 3-phosphate  (cytosol)
   Genes: WP_036513143.1

61. Acylphosphatase (C18:0)
   H2O + Octadecanoyl-phosphate (n-C18:0) => 2 H+ + Octadecanoate (n-C18:0) + Phosphate  (cytosol)
   Genes: WP_036506770.1

62. 2-acyl-glycerophospho-ethanolamine acyltransferase (n-C18:0), EC 2.3.1.40
   2-Acyl-sn-glycero-3-phosphoethanolamine (n-C18:0) + ATP + Octadecanoate (n-C18:0) => AMP + Phosphatidylethanolamine (dioctadecanoyl, n-C18:0) + Diphosphate  (cytosol)
   Genes: WP_036513512.1

63. Acyl-(acyl carrier protein):phosphate acyltransferase (C18:1)
   H+ + Cis-octadec-11-enoyl-[acyl-carrier protein] (n-C18:1) + Phosphate => Acyl carrier protein + Octadecanoyl-phosphate (n-C18:1)  (cytosol)
   Genes: WP_010323864.1 and WP_036510307.1

64. Acyl-phosphate:glycerol-3-phosphate acyltransferase (C18:1)
   Glycerol 3-phosphate + Octadecanoyl-phosphate (n-C18:1) => 1-octadec-11-enoyl-sn-glycerol 3-phosphate + H+ + Phosphate  (cytosol)
   Genes: WP_036509606.1

65. 1-octadec-7-enoyl-sn-glycerol 3-phosphate O-acyltransferase (n-C18:1), EC 2.3.1.51
   1-octadec-11-enoyl-sn-glycerol 3-phosphate + Cis-octadec-11-enoyl-[acyl-carrier protein] (n-C18:1) => Acyl carrier protein + 1,2-dioctadec-11-enoyl-sn-glycerol 3-phosphate  (cytosol)

66. CDP-diacylglycerol synthetase (n-C18:1), EC 2.7.7.41
   CTP + H+ + 1,2-dioctadec-11-enoyl-sn-glycerol 3-phosphate => CDP-1,2-dioctadec-11-enoylglycerol + Diphosphate  (cytosol)
   Genes: WP_036506550.1 or WP_036508279.1

67. Phosphatidylglycerol synthase (n-C18:1), EC 2.7.8.5
   CDP-1,2-dioctadec-11-enoylglycerol + Glycerol 3-phosphate => CMP + H+ + Phosphatidylglycerophosphate (dioctadec-11-enoyl, n-C18:1)  (cytosol)
   Genes: WP_036510322.1

68. Phosphatidylglycerol phosphate phosphatase (n-C18:1), EC 3.1.3.27
   H2O + Phosphatidylglycerophosphate (dioctadec-11-enoyl, n-C18:1) => Phosphatidylglycerol (dioctadec-11-enoyl, n-C18:1) + Phosphate  (cytosol)
   Genes: WP_036512079.1

69. Phosphatidylserine syntase (n-C18:1), EC 2.7.8.8
   CDP-1,2-dioctadec-11-enoylglycerol + L-Serine => CMP + H+ + Phosphatidylserine (dioctadec-11-enoyl, n-C18:1)  (cytosol)
   Genes: WP_036512163.1

70. Phosphatidylserine decarboxylase (n-C18:1), EC 4.1.1.65
   H+ + Phosphatidylserine (dioctadec-11-enoyl, n-C18:1) => CO2 + Phosphatidylethanolamine (dioctadec-11-enoyl, n-C18:1)  (cytosol)

71. Phosphatidate phosphatase (n-C18:1)
   H2O + 1,2-dioctadec-11-enoyl-sn-glycerol 3-phosphate => 1,2-Diacyl-sn-glycerol (dioctadec-11-enoyl, n-C18:1) + Phosphate  (cytosol)

72. Diacylglycerol kinase (n-C18:1)
   1,2-Diacyl-sn-glycerol (dioctadec-11-enoyl, n-C18:1) + ATP => ADP + H+ + 1,2-dioctadec-11-enoyl-sn-glycerol 3-phosphate  (cytosol)
   Genes: WP_036513143.1

73. Acylphosphatase (C18:1)
   H2O + Octadecanoyl-phosphate (n-C18:1) => 2 H+ + Octadecenoate (n-C18:1) + Phosphate  (cytosol)
   Genes: WP_036506770.1

74. Diacylglycerol kinase (n-C14:1)
   1,2-Diacyl-sn-glycerol (ditetradec-7-enoyl, n-C14:1) + ATP => ADP + H+ + 1,2-ditetradec-7-enoyl-sn-glycerol 3-phosphate  (cytosol)
   Genes: WP_036513143.1

75. Glycerophosphodiester phosphodiesterase (Glycerophosphocholine), EC 3.1.4.46
   Sn-Glycero-3-phosphocholine + H2O => Choline + Glycerol 3-phosphate + H+  (cytosol)
   Genes: WP_036506652.1

76. Glycerol-3-phosphate acyltransferase (C12:0), EC 2.3.1.15
   Dodecanoyl-ACP (n-C12:0ACP) + Glycerol 3-phosphate => 1-dodecanoyl-sn-glycerol 3-phosphate + Acyl carrier protein  (cytosol)
   Genes: WP_036509334.1

77. Glycerol-3-phosphate acyltransferase (C16:0), EC 2.3.1.15
   Glycerol 3-phosphate + Palmitoyl-ACP (n-C16:0ACP) => 1-hexadecanoyl-sn-glycerol 3-phosphate + Acyl carrier protein  (cytosol)
   Genes: WP_036509334.1

78. Glycerol-3-phosphate acyltransferase (C16:1), EC 2.3.1.15
   Glycerol 3-phosphate + Cis-hexadec-9-enoyl-[acyl-carrier protein] (n-C16:1) => 1-hexadec-9-enoyl-sn-glycerol 3-phosphate + Acyl carrier protein  (cytosol)
   Genes: WP_036509334.1

79. Glycerol-3-phosphate acyltransferase (C18:0), EC 2.3.1.15
   Glycerol 3-phosphate + Octadecanoyl-ACP (n-C18:0ACP) => 1-octadecanoyl-sn-glycerol 3-phosphate + Acyl carrier protein  (cytosol)
   Genes: WP_036509334.1

80. Glycerol-3-phosphate acyltransferase (C18:1), EC 2.3.1.15
   Glycerol 3-phosphate + Cis-octadec-11-enoyl-[acyl-carrier protein] (n-C18:1) => 1-octadec-11-enoyl-sn-glycerol 3-phosphate + Acyl carrier protein  (cytosol)
   Genes: WP_036509334.1

81. Glycerophosphodiester phosphodiesterase (Glycerophosphoethanolamine), EC 3.1.4.46
   Sn-Glycero-3-phosphoethanolamine + H2O => Ethanolamine + Glycerol 3-phosphate + H+  (cytosol)
   Genes: WP_036506652.1

82. Glycerophosphodiester phosphodiesterase (Glycerophosphoglycerol), EC 3.1.4.46
   Glycerophosphoglycerol + H2O => Glycerol + Glycerol 3-phosphate + H+  (cytosol)
   Genes: WP_036506652.1

83. Phosphatidate phosphatase (periplasmic, n-C14:1)
   H2O + 1,2-ditetradec-7-enoyl-sn-glycerol 3-phosphate => 1,2-Diacyl-sn-glycerol (ditetradec-7-enoyl, n-C14:1) + Phosphate  (periplasm)

84. Phosphatidylglycerol phosphate phosphatase (periplasm, n-C14:0), EC 3.1.3.27
   H2O + Phosphatidylglycerophosphate (didodecanoyl, n-C12:0) => Phosphatidylglycerol (didodecanoyl, n-C12:0) + Phosphate  (periplasm)
   Genes: WP_036512079.1

85. Phospholipase A2 (phosphatidylglycerol, n-C12:0) (periplasm)
   H2O + Phosphatidylglycerol (didodecanoyl, n-C12:0) => 1-Acyl-sn-glycero-3-phosphoglycerol (n-C12:0) + Dodecanoate (n-C12:0) + H+  (periplasm)

86. Lysophospholipase L1 (2-acylglycerophosphoglycerol, n-C12:0) (periplasm)
   1-Acyl-sn-glycero-3-phosphoglycerol (n-C12:0) + H2O => Dodecanoate (n-C12:0) + Glycerophosphoglycerol + H+  (periplasm)
   Genes: WP_036511853.1

87. Phosphatidylglycerol phosphate phosphatase (periplasm, n-C14:0)
   H2O + Phosphatidylglycerophosphate (ditetradecanoyl, n-C14:0) => Phosphatidylglycerol (ditetradecanoyl, n-C14:0) + Phosphate  (periplasm)
   Genes: WP_036512079.1

88. Phospholipase A2 (phosphatidylglycerol, n-C14:0) (periplasm)
   H2O + Phosphatidylglycerol (ditetradecanoyl, n-C14:0) => 1-Acyl-sn-glycero-3-phosphoglycerol (n-C14:0) + H+ + Tetradecanoate (n-C14:0)  (periplasm)

89. Lysophospholipase L1 (2-acylglycerophosphoglycerol, n-C14:0) (periplasm)
   1-Acyl-sn-glycero-3-phosphoglycerol (n-C14:0) + H2O => Glycerophosphoglycerol + H+ + Tetradecanoate (n-C14:0)  (periplasm)
   Genes: WP_036511853.1

90. Phosphatidylglycerol phosphate phosphatase (periplasm, n-C14:1)
   H2O + Phosphatidylglycerophosphate (ditetradec-7-enoyl, n-C14:1) => Phosphatidylglycerol (ditetradec-7-enoyl, n-C14:1) + Phosphate  (periplasm)
   Genes: WP_036512079.1

91. Phospholipase A2 (phosphatidylglycerol, n-C14:1) (periplasm)
   H2O + Phosphatidylglycerol (ditetradec-7-enoyl, n-C14:1) => 1-Acyl-sn-glycero-3-phosphoglycerol (n-C14:1) + H+ + Tetradecenoate (n-C14:1)  (periplasm)

92. Lysophospholipase L1 (2-acylglycerophosphoglycerol, n-C14:1) (periplasm)
   1-Acyl-sn-glycero-3-phosphoglycerol (n-C14:1) + H2O => Glycerophosphoglycerol + H+ + Tetradecenoate (n-C14:1)  (periplasm)
   Genes: WP_036511853.1

93. Phosphatidylglycerol phosphate phosphatase (periplasm, n-C16:0), EC 3.1.3.27
   H2O + Phosphatidylglycerophosphate (dihexadecanoyl, n-C16:0) => Phosphatidylglycerol (dihexadecanoyl, n-C16:0) + Phosphate  (periplasm)
   Genes: WP_036512079.1

94. Phospholipase A2 (phosphatidylglycerol, n-C16:0) (periplasm)
   H2O + Phosphatidylglycerol (dihexadecanoyl, n-C16:0) => 1-Acyl-sn-glycero-3-phosphoglycerol (n-C16:0) + H+ + Hexadecanoate (n-C16:0)  (periplasm)

95. Lysophospholipase L1 (2-acylglycerophosphoglycerol, n-C16:0) (periplasm)
   1-Acyl-sn-glycero-3-phosphoglycerol (n-C16:0) + H2O => Glycerophosphoglycerol + H+ + Hexadecanoate (n-C16:0)  (periplasm)
   Genes: WP_036511853.1

96. Phosphatidylglycerol phosphate phosphatase (periplasm, n-C16:1), EC 3.1.3.27
   H2O + Phosphatidylglycerophosphate (dihexadec-9-enoyl, n-C16:1) => Phosphatidylglycerol (dihexadec-9-enoyl, n-C16:1) + Phosphate  (periplasm)
   Genes: WP_036512079.1

97. Phospholipase A2 (phosphatidylglycerol, n-C16:1) (periplasm)
   H2O + Phosphatidylglycerol (dihexadec-9-enoyl, n-C16:1) => 1-Acyl-sn-glycero-3-phosphoglycerol (n-C16:1) + H+ + Hexadecenoate (n-C16:1)  (periplasm)

98. Lysophospholipase L1 (2-acylglycerophosphoglycerol, n-C16:1) (periplasm)
   1-Acyl-sn-glycero-3-phosphoglycerol (n-C16:1) + H2O => Glycerophosphoglycerol + H+ + Hexadecenoate (n-C16:1)  (periplasm)
   Genes: WP_036511853.1

99. Phosphatidylglycerol phosphate phosphatase (periplasm, n-C18:0), EC 3.1.3.27
   H2O + Phosphatidylglycerophosphate (dioctadecanoyl, n-C18:0) => Phosphatidylglycerol (dioctadecanoyl, n-C18:0) + Phosphate  (periplasm)
   Genes: WP_036512079.1

100. Phospholipase A2 (phosphatidylglycerol, n-C18:0) (periplasm)
   H2O + Phosphatidylglycerol (dioctadecanoyl, n-C18:0) => 1-Acyl-sn-glycero-3-phosphoglycerol (n-C18:0) + H+ + Octadecanoate (n-C18:0)  (periplasm)

101. Lysophospholipase L1 (2-acylglycerophosphoglycerol, n-C18:0) (periplasm)
   1-Acyl-sn-glycero-3-phosphoglycerol (n-C18:0) + H2O => Glycerophosphoglycerol + H+ + Octadecanoate (n-C18:0)  (periplasm)
   Genes: WP_036511853.1

102. Phosphatidylglycerol phosphate phosphatase (periplasm, n-C18:1), EC 3.1.3.27
   H2O + Phosphatidylglycerophosphate (dioctadec-11-enoyl, n-C18:1) => Phosphatidylglycerol (dioctadec-11-enoyl, n-C18:1) + Phosphate  (periplasm)
   Genes: WP_036512079.1

103. Phospholipase A2 (phosphatidylglycerol, n-C18:1) (periplasm)
   H2O + Phosphatidylglycerol (dioctadec-11-enoyl, n-C18:1) => 1-Acyl-sn-glycero-3-phosphoglycerol (n-C18:1) + H+ + Octadecenoate (n-C18:1)  (periplasm)

104. Lysophospholipase L1 (2-acylglycerophosphoglycerol, n-C18:1) (periplasm)
   1-Acyl-sn-glycero-3-phosphoglycerol (n-C18:1) + H2O => Glycerophosphoglycerol + H+ + Octadecenoate (n-C18:1)  (periplasm)
   Genes: WP_036511853.1

105. Phospholipase A1 (phosphatidylethanolamine, n-C14:0) (periplasm)
   H2O + Phosphatidylethanolamine (ditetradecanoyl, n-C14:0) => 2-Acyl-sn-glycero-3-phosphoethanolamine (n-C14:0) + H+ + Tetradecanoate (n-C14:0)  (periplasm)

106. Phospholipase A1 (phosphatidylethanolamine, n-C14:1) (periplasm)
   H2O + Phosphatidylethanolamine (ditetradec-7-enoyl, n-C14:1) => 2-Acyl-sn-glycero-3-phosphoethanolamine (n-C14:1) + H+ + Tetradecenoate (n-C14:1)  (periplasm)

107. Phospholipase A2 (phosphatidate, n-C12:0) (periplasm), EC 3.1.1.4
   H2O + 1,2-didodecanoyl-sn-glycerol 3-phosphate => 1-dodecanoyl-sn-glycerol 3-phosphate + Dodecanoate (n-C12:0) + H+  (periplasm)

108. Lysophospholipase L1 (2-acylglycerophosphotidate, n-C12:0) (periplasm), EC 3.1.1.5
   1-dodecanoyl-sn-glycerol 3-phosphate + H2O => Dodecanoate (n-C12:0) + Glycerol 3-phosphate + H+  (periplasm)
   Genes: WP_036511853.1

109. Phospholipase A2 (phosphatidate, n-C14:0) (periplasm), EC 3.1.1.4
   H2O + 1,2-ditetradecanoyl-sn-glycerol 3-phosphate => 1-tetradecanoyl-sn-glycerol 3-phosphate + H+ + Tetradecanoate (n-C14:0)  (periplasm)

110. Lysophospholipase L1 (2-acylglycerophosphotidate, n-C14:0) (periplasm), EC 3.1.1.5
   1-tetradecanoyl-sn-glycerol 3-phosphate + H2O => Glycerol 3-phosphate + H+ + Tetradecanoate (n-C14:0)  (periplasm)
   Genes: WP_036511853.1

111. Phospholipase A2 (phosphatidate, n-C16:0) (periplasm), EC 3.1.1.4
   H2O + 1,2-dihexadecanoyl-sn-glycerol 3-phosphate => 1-hexadecanoyl-sn-glycerol 3-phosphate + H+ + Hexadecanoate (n-C16:0)  (periplasm)

112. Lysophospholipase L1 (2-acylglycerophosphotidate, n-C16:0) (periplasm), EC 3.1.1.5
   1-hexadecanoyl-sn-glycerol 3-phosphate + H2O => Glycerol 3-phosphate + H+ + Hexadecanoate (n-C16:0)  (periplasm)
   Genes: WP_036511853.1

113. Phospholipase A2 (phosphatidate, n-C16:1) (periplasm)
   H2O + 1,2-dihexadec-9-enoyl-sn-glycerol 3-phosphate => 1-hexadec-9-enoyl-sn-glycerol 3-phosphate + H+ + Hexadecenoate (n-C16:1)  (periplasm)

114. Lysophospholipase L1 (2-acylglycerophosphotidate, n-C16:1) (periplasm)
   1-hexadec-9-enoyl-sn-glycerol 3-phosphate + H2O => Glycerol 3-phosphate + H+ + Hexadecenoate (n-C16:1)  (periplasm)
   Genes: WP_036511853.1

115. Phospholipase A2 (phosphatidate, n-C18:0) (periplasm), EC 3.1.1.4
   H2O + 1,2-dioctadecanoyl-sn-glycerol 3-phosphate => 1-octadecanoyl-sn-glycerol 3-phosphate + H+ + Octadecanoate (n-C18:0)  (periplasm)

116. Lysophospholipase L1 (2-acylglycerophosphotidate, n-C18:0) (periplasm), EC 3.1.1.5
   1-octadecanoyl-sn-glycerol 3-phosphate + H2O => Glycerol 3-phosphate + H+ + Octadecanoate (n-C18:0)  (periplasm)
   Genes: WP_036511853.1

117. Phospholipase A2 (phosphatidate, n-C18:1) (periplasm)
   H2O + 1,2-dioctadec-11-enoyl-sn-glycerol 3-phosphate => 1-octadec-11-enoyl-sn-glycerol 3-phosphate + H+ + Octadecenoate (n-C18:1)  (periplasm)

118. Lysophospholipase L1 (2-acylglycerophosphotidate, n-C18:1) (periplasm)
   1-octadec-11-enoyl-sn-glycerol 3-phosphate + H2O => Glycerol 3-phosphate + H+ + Octadecenoate (n-C18:1)  (periplasm)
   Genes: WP_036511853.1

119. Phospholipase A2 (phosphatidylethanolamine, n-C12:0) (periplasm)
   H2O + Phosphatidylethanolamine (didodecanoyl, n-C12:0) => 1-Acyl-sn-glycero-3-phosphoethanolamine (n-C12:0) + Dodecanoate (n-C12:0) + H+  (periplasm)

120. Lysophospholipase L1 (2-acylglycerophosphoethanolamine, n-C12:0) (periplasm)
   1-Acyl-sn-glycero-3-phosphoethanolamine (n-C12:0) + H2O => Dodecanoate (n-C12:0) + Sn-Glycero-3-phosphoethanolamine + H+  (periplasm)
   Genes: WP_036511853.1

121. Phospholipase A2 (phosphatidylethanolamine, n-C16:0) (periplasm)
   H2O + Phosphatidylethanolamine (dihexadecanoyl, n-C16:0) => 1-Acyl-sn-glycero-3-phosphoethanolamine (n-C16:0) + H+ + Hexadecanoate (n-C16:0)  (periplasm)

122. Lysophospholipase L1 (2-acylglycerophosphoethanolamine, n-C16:0) (periplasm)
   1-Acyl-sn-glycero-3-phosphoethanolamine (n-C16:0) + H2O => Sn-Glycero-3-phosphoethanolamine + H+ + Hexadecanoate (n-C16:0)  (periplasm)
   Genes: WP_036511853.1

123. Phospholipase A2 (phosphatidylethanolamine, n-C16:1) (periplasm)
   H2O + Phosphatidylethanolamine (dihexadec-9enoyl, n-C16:1) => 1-Acyl-sn-glycero-3-phosphoethanolamine (n-C16:1) + H+ + Hexadecenoate (n-C16:1)  (periplasm)

124. Lysophospholipase L1 (2-acylglycerophosphoethanolamine, n-C16:1) (periplasm)
   1-Acyl-sn-glycero-3-phosphoethanolamine (n-C16:1) + H2O => Sn-Glycero-3-phosphoethanolamine + H+ + Hexadecenoate (n-C16:1)  (periplasm)
   Genes: WP_036511853.1

125. Phospholipase A2 (phosphatidylethanolamine, n-C18:0) (periplasm)
   H2O + Phosphatidylethanolamine (dioctadecanoyl, n-C18:0) => 1-Acyl-sn-glycero-3-phosphoethanolamine (n-C18:0) + H+ + Octadecanoate (n-C18:0)  (periplasm)

126. Lysophospholipase L1 (2-acylglycerophosphoethanolamine, n-C18:0) (periplasm)
   1-Acyl-sn-glycero-3-phosphoethanolamine (n-C18:0) + H2O => Sn-Glycero-3-phosphoethanolamine + H+ + Octadecanoate (n-C18:0)  (periplasm)
   Genes: WP_036511853.1

127. Phospholipase A2 (phosphatidylethanolamine, n-C18:1) (periplasm)
   H2O + Phosphatidylethanolamine (dioctadec-11-enoyl, n-C18:1) => 1-Acyl-sn-glycero-3-phosphoethanolamine (n-C18:1) + H+ + Octadecenoate (n-C18:1)  (periplasm)

128. Lysophospholipase L1 (2-acylglycerophosphoethanolamine, n-C18:1) (periplasm)
   1-Acyl-sn-glycero-3-phosphoethanolamine (n-C18:1) + H2O => Sn-Glycero-3-phosphoethanolamine + H+ + Octadecenoate (n-C18:1)  (periplasm)
   Genes: WP_036511853.1

Subsystem: Glycerophospholipid metabolism